Organism: Tenacibaculum gallaicum. Proteins placed by automatic annotation (unreviewed entries).

Sub-pathway: N-formimidoyl-L-glutamate from L-histidine
Step 1 of 3: histidine ammonia-lyase (EC 4.3.1.3). Genes: C7448_104216 (A0A3E0HVW0)
  L-histidine = trans-urocanate + NH4(+) [RHEA:21232]
Step 2 of 3: urocanate hydratase (EC 4.2.1.49). Genes: C7448_102168 (A0A3E0I922)
  4-imidazolone-5-propanoate = trans-urocanate + H2O [RHEA:13101]
Step 3 of 3: imidazolonepropionase (EC 3.5.2.7). Genes: hutI (C7448_105234, A0A3E0HRD4)
  4-imidazolone-5-propanoate + H2O = N-formimidoyl-L-glutamate [RHEA:23660]

Pathway: L-histidine degradation into L-glutamate (amino-acid degradation) in Tenacibaculum gallaicum.
